A KEGG organism pathway
Organism: Lactococcus formosensis (Prokaryotes > Bacteria > Bacilli > Lactococcus)
The steps and any description are KEGG's general ones. This genome's genes are matched to them by orthology.
Only part of this genome's gene assignments is listed here.

## Reactions
  N-Succinyl-LL-2,6-diaminoheptanedioate => LL-2,6-Diaminoheptanedioate. N-Succinyl-LL-2,6-diaminoheptanedioate + H2O <=> Succinate + LL-2,6-Diaminoheptanedioate (R02734, EC 3.5.1.18). Catalysed by succinyl-diaminopimelate desuccinylase: LMK00_05160, LMK00_06485, LMK00_07225.
  UDP-N-acetylmuramoyl-L-alanyl-gamma-D-glutamyl-meso-2,6-diaminopimelate => UDP-N-acetylmuramoyl-L-alanyl-D-glutamyl-6-carboxy-L-lysyl-D-alanyl-D-alanine. ATP + UDP-N-acetylmuramoyl-L-alanyl-gamma-D-glutamyl-meso-2,6-diaminopimelate + D-Alanyl-D-alanine <=> ADP + Orthophosphate + UDP-N-acetylmuramoyl-L-alanyl-D-glutamyl-6-carboxy-L-lysyl-D-alanyl-D-alanine (R04617, EC 6.3.2.10). Catalysed by UDP-N-acetylmuramoyl-tripeptide--D-alanyl-D-alanine ligase: LMK00_01065.

Name of this pathway: Lysine biosynthesis - Lactococcus formosensis
KEGG pathway lfo00300
Class: Metabolism > Amino acid metabolism
